Organism: Tripterygium wilfordii
Source: MapMan bin assignment (PLAZA 5.0)

Genes assigned to this bin (2):
- TWI59G0407
- TWI14G0048

MapMan bin: Protein homeostasis > ubiquitin-proteasome system > ubiquitin-fold protein conjugation > Cullin-based ubiquitylation complexes > CUL3-BTB E3 ubiquitin ligase complexes > BTB/POZ substrate adaptor activities > substrate adaptor (SETH6)
Identifier: 19.2.2.8.2.2.11
Parent bin: Protein homeostasis > ubiquitin-proteasome system > ubiquitin-fold protein conjugation > Cullin-based ubiquitylation complexes > CUL3-BTB E3 ubiquitin ligase complexes > BTB/POZ substrate adaptor activities
